A KEGG organism pathway
Organism: Biomphalaria glabrata (bloodfluke planorb) (Eukaryotes > Animals > other Protostomes > Mollusks)
Derived from the reference map by orthology, which does not show that the pathway is active here.
Only part of this genome's gene assignments is listed here.

## Reactions
Succinate + Quinone => Fumarate + Hydroquinone. Quinone + Succinate <=> Hydroquinone + Fumarate (R02164, EC 1.3.5.1). Catalysed by succinate dehydrogenase (ubiquinone) flavoprotein subunit: 106080325; succinate dehydrogenase (ubiquinone) iron-sulfur subunit: 106076770; succinate dehydrogenase (ubiquinone) cytochrome b560 subunit: 106055175; succinate dehydrogenase (ubiquinone) membrane anchor subunit: 106060370.
Ubiquinone + NADH + H+ => Ubiquinol + NAD+. Ubiquinone + NADH + H+ + 4 H+ <=> Ubiquinol + NAD+ + 4 H+ (R11945, EC 7.1.1.2). Catalysed by NADH-ubiquinone oxidoreductase chain 1: ND1 (2746312); NADH-ubiquinone oxidoreductase chain 2: ND2 (2746313); NADH-ubiquinone oxidoreductase chain 3: ND3 (2746314); NADH-ubiquinone oxidoreductase chain 4: ND4 (2746311); NADH-ubiquinone oxidoreductase chain 4L: ND4L (2746318); NADH-ubiquinone oxidoreductase chain 5: ND5 (2746319); NADH-ubiquinone oxidoreductase chain 6: ND6 (2746315); NADH dehydrogenase (ubiquinone) Fe-S protein 1: 106061606; NADH dehydrogenase (ubiquinone) Fe-S protein 2: 106068470; NADH dehydrogenase (ubiquinone) Fe-S protein 3: 106070802; NADH dehydrogenase (ubiquinone) Fe-S protein 8: 106077355; NADH dehydrogenase (ubiquinone) flavoprotein 2: 106077923.
Ubiquinone + Succinate <=> Ubiquinol + Fumarate (R13223, EC 1.3.5.1). Catalysed by succinate dehydrogenase (ubiquinone) flavoprotein subunit: 106080325; succinate dehydrogenase (ubiquinone) iron-sulfur subunit: 106076770.

## Other genes on the map
CYTB (2746308): ubiquinol-cytochrome c reductase cytochrome b subunit [K00412]
106079047: ubiquinol-cytochrome c reductase cytochrome c1 subunit [K00413]
106070081: ubiquinol-cytochrome c reductase core subunit 1 [K00414]
106056354: ubiquinol-cytochrome c reductase core subunit 2 [K00415]
106057646: ubiquinol-cytochrome c reductase subunit 6 [K00416]
106067881: ubiquinol-cytochrome c reductase subunit 8 [K00418]
ATP6 (2746316): F-type H+-transporting ATPase subunit a [K02126]
106076185: F-type H+-transporting ATPase subunit b [K02127]
106054904: F-type H+-transporting ATPase subunit c [K02128]
106078660: F-type H+-transporting ATPase subunit e [K02129]
106061878: F-type H+-transporting ATPase subunit f [K02130]
106065269: F-type H+-transporting ATPase subunit 6 [K02131]
106067186: F-type H+-transporting ATPase subunit alpha [K02132]
106057738: F-type H+-transporting ATPase subunit beta [K02133; EC 7.1.2.2]
106071114: F-type H+-transporting ATPase subunit delta [K02134]
106060720: F-type H+-transporting ATPase subunit gamma [K02136]
106073412: F-type H+-transporting ATPase subunit O [K02137]
106051193: F-type H+-transporting ATPase subunit d [K02138]
106063307: F-type H+-transporting ATPase subunit g [K02140]
106064019: V-type proton ATPase subunit H-like [K02144]
106070709: V-type H+-transporting ATPase subunit A [K02145; EC 7.1.2.2]
106079528: V-type H+-transporting ATPase subunit d [K02146]
106072035: V-type proton ATPase subunit B [K02147]
106065507: V-type H+-transporting ATPase subunit C [K02148]
106080240: V-type H+-transporting ATPase subunit D [K02149]
106071441: V-type H+-transporting ATPase subunit E [K02150]
106054837: V-type H+-transporting ATPase subunit F [K02151]
106059384: V-type H+-transporting ATPase subunit G [K02152]
106074896: V-type H+-transporting ATPase subunit e [K02153]
106051824: V-type proton ATPase 116 kDa subunit a isoform 1-like [K02154]
106057050: V-type proton ATPase 116 kDa subunit a isoform 1-like isoform X1 [K02154]
106057076: LOW QUALITY PROTEIN: V-type proton ATPase 116 kDa subunit a isoform 1-like [K02154]
106064384: V-type H+-transporting ATPase 16kDa proteolipid subunit [K02155]
COX1 (2746309): cytochrome c oxidase subunit 1 [K02256; EC 7.1.1.9]
106059601: heme o synthase [K02257; EC 2.5.1.141]
106053060: cytochrome c oxidase assembly protein subunit 11 [K02258]
106069509: heme a synthase [K02259; EC 1.17.99.9]
106050650: cytochrome c oxidase subunit 2 [K02261]
COX2 (2746317): cytochrome c oxidase subunit 2 [K02261]
COX3 (2746320): cytochrome c oxidase subunit 3 [K02262]
106066096: cytochrome c oxidase subunit 4 isoform 1, mitochondrial-like [K02263]
106074131: cytochrome c oxidase subunit 5a [K02264]
106059921: cytochrome c oxidase subunit 5b [K02265]
106067961: cytochrome c oxidase subunit 6a [K02266]
106055481: cytochrome c oxidase subunit 7a [K02270]
106060263: V-type H+-transporting ATPase 21kDa proteolipid subunit [K03661]
106077897: V-type H+-transporting ATPase S1 subunit [K03662]
106055864: NADH:quinone reductase (non-electrogenic) [K03885; EC 1.6.5.9]
106079604: NADH dehydrogenase (ubiquinone) Fe-S protein 4 [K03937]
106064376: NADH dehydrogenase (ubiquinone) Fe-S protein 5 [K03938]
106071541: NADH dehydrogenase [ubiquinone] iron-sulfur protein 6, mitochondrial-like [K03939]
106056801: NADH dehydrogenase (ubiquinone) 1 alpha subcomplex subunit 2 [K03946]
106051841: NADH dehydrogenase (ubiquinone) 1 alpha subcomplex subunit 4 [K03948]
106074352: NADH dehydrogenase (ubiquinone) 1 alpha subcomplex subunit 6 [K03950]
106067202: NADH dehydrogenase (ubiquinone) 1 alpha subcomplex subunit 7 [K03951]
106054342: NADH dehydrogenase (ubiquinone) 1 alpha subcomplex subunit 9 [K03953]
106054587: NADH dehydrogenase (ubiquinone) 1 alpha subcomplex subunit 10 [K03954]
106060029: NADH dehydrogenase (ubiquinone) 1 alpha/beta subcomplex 1, acyl-carrier protein [K03955]
106062925: NADH dehydrogenase (ubiquinone) 1 alpha subcomplex subunit 11 [K03956]
106057641: NADH dehydrogenase (ubiquinone) 1 beta subcomplex subunit 4 [K03960]
106050721: NADH dehydrogenase [ubiquinone] 1 beta subcomplex subunit 5, mitochondrial-like [K03961]
106077616: NADH dehydrogenase (ubiquinone) 1 beta subcomplex subunit 6 [K03962]
106073871: NADH dehydrogenase (ubiquinone) 1 beta subcomplex subunit 8 [K03964]
106055680: NADH dehydrogenase (ubiquinone) 1 beta subcomplex subunit 10 [K03966]
106054563: NADH dehydrogenase (ubiquinone) 1 subunit C2 [K03968]
106050286: cytochrome c-like [K08738]
106056108: NADH dehydrogenase (ubiquinone) 1 beta subcomplex subunit 11 [K11351]
106060510: NADH dehydrogenase (ubiquinone) 1 alpha subcomplex subunit 12 [K11352]
106069380: NADH dehydrogenase (ubiquinone) 1 alpha subcomplex subunit 13 [K11353]
106067918: phospholysine phosphohistidine inorganic pyrophosphate phosphatase [K11725; EC 3.6.1.1, 3.1.3.-]
106056006: inorganic pyrophosphatase-like [K11726; EC 3.6.1.1]

This pathway is Oxidative phosphorylation - Biomphalaria glabrata (bloodfluke planorb).
KEGG pathway bgt00190
Class: Metabolism > Energy metabolism

## Modules complete in this genome
NADH:ubiquinone oxidoreductase, mitochondria (M00142)
Succinate dehydrogenase (ubiquinone) (M00148)
Cytochrome bc1 complex respiratory unit (M00151)
V-type ATPase, eukaryotes (M00160)
